# RNA processing > RNA modification > tRNA methylation > TRM7-TRM732/TRM734 tRNA cytidine/guanosine-methyltransferase complex > component TRM7

Organism: Musa acuminata
Source: MapMan bin assignment (PLAZA 5.0)

Genes assigned to this bin (1):
- Ma07_g14810

Identifier: 16.5.7.2.1
Parent bin: RNA processing > RNA modification > tRNA methylation > TRM7-TRM732/TRM734 tRNA cytidine/guanosine-methyltransferase complex
